Organism: Chenopodium quinoa
Source: MapMan bin assignment (PLAZA 5.0)

Genes assigned to this bin (6):
LOC110705127 LOC110698429 AUR62011284 LOC110704877 LOC110725625 AUR62011144

MapMan bin: Protein homeostasis > ubiquitin-proteasome system > 26S proteasome > 19S regulatory particle > ATPase components > regulatory component RPT4
Identifier: 19.2.5.2.1.4
Parent bin: Protein homeostasis > ubiquitin-proteasome system > 26S proteasome > 19S regulatory particle > ATPase components
